A KEGG organism pathway
Organism: Tetranychus urticae (two-spotted spider mite) (Eukaryotes > Animals > other Arthropods > Chelicerates)
Derived from the reference map by orthology, which does not show that the pathway is active here.

[Reactions]
* L-Histidine => Urocanate. L-Histidine <=> Urocanate + Ammonia (R01168, EC 4.3.1.3). Catalysed by histidine ammonia-lyase: 107368713.
* Imidazole-4-acetaldehyde => Imidazole-4-acetate. Imidazole-4-acetaldehyde + NAD+ + H2O <=> Imidazole-4-acetate + NADH + H+ (R04065, EC 1.2.1.3). Catalysed by aldehyde dehydrogenase (NAD+): 107368540, 107368714, 107368752; aldehyde dehydrogenase family 7 member A1: Aldh7A1 (107369629).
* L-Histidine => Histamine. L-Histidine <=> Histamine + CO2 (R01167, EC 4.1.1.22). Catalysed by histidine decarboxylase: Hdc (107364962).
* Methylimidazole acetaldehyde => Methylimidazoleacetic acid. Methylimidazole acetaldehyde + NAD+ + H2O <=> Methylimidazoleacetic acid + NADH + H+ (R04996, EC 1.2.1.5). Catalysed by aldehyde dehydrogenase (NAD(P)+): 107360456.

This pathway is Histidine metabolism - Tetranychus urticae (two-spotted spider mite).
KEGG pathway tut00340
Class: Metabolism > Amino acid metabolism
